Organism: Aeromicrobium erythreum. Proteins placed by automatic annotation (unreviewed entries).

Sub-pathway: L-glutamate 5-semialdehyde from L-glutamate
Step 1 of 2: glutamate 5-kinase (EC 2.7.2.11). Genes: proB (AERYTH_11975, A0A0U3KKS3)
  L-glutamate + ATP = L-glutamyl 5-phosphate + ADP [RHEA:14877]
Step 2 of 2: glutamate-5-semialdehyde dehydrogenase (EC 1.2.1.41). Genes: proA (AERYTH_11965, A0A0U4BJI8)
  L-glutamate 5-semialdehyde + phosphate + NADP(+) = L-glutamyl 5-phosphate + NADPH + H(+) [RHEA:19541]

Sub-pathway: L-proline from L-glutamate 5-semialdehyde
Step 1 of 1: pyrroline-5-carboxylate reductase (EC 1.5.1.2). Genes: proC (AERYTH_03065, A0A0U4B6U3)
  L-proline + NAD(+) = (S)-1-pyrroline-5-carboxylate + NADH + 2 H(+) [RHEA:14105]
  L-proline + NADP(+) = (S)-1-pyrroline-5-carboxylate + NADPH + 2 H(+) [RHEA:14109]

Not placed at a step:
Other members. Genes: rocD (AERYTH_08565, A0A0U3T246)

Pathway: L-proline biosynthesis (amino-acid biosynthesis) in Aeromicrobium erythreum.
